# C5-Branched dibasic acid metabolism - Mucilaginibacter ginkgonis
KEGG pathway mgik00660
Organism: Mucilaginibacter ginkgonis (Prokaryotes > Bacteria > Bacteroidota > Mucilaginibacter)
Projected from a reference pathway through KEGG orthologs, so not all of it need apply to this organism.
Class: Metabolism > Carbohydrate metabolism

## Isoleucine biosynthesis, pyruvate => 2-oxobutanoate (module M00535, partly present)
Step 1: Pyruvate => (R)-2-Methylmalate. Reaction R07399. No gene is listed for this step.
Step 2: (R)-2-Methylmalate <=> 2-Methylmaleate. (R)-2-Methylmalate <=> 2-Methylmaleate + H2O (R03896, EC 4.2.1.35). Catalysed by 3-isopropylmalate/(R)-2-methylmalate dehydratase large subunit: leuC (GO620_013095); 3-isopropylmalate/(R)-2-methylmalate dehydratase small subunit: leuD (GO620_013100).
Step 3: 2-Methylmaleate <=> D-erythro-3-Methylmalate. 2-Methylmaleate + H2O <=> D-erythro-3-Methylmalate (R03898, EC 4.2.1.35). Catalysed by 3-isopropylmalate/(R)-2-methylmalate dehydratase large subunit: leuC; 3-isopropylmalate/(R)-2-methylmalate dehydratase small subunit: leuD.
Step 4: D-erythro-3-Methylmalate <=> 2-Oxobutanoate. 2-Oxobutanoate + CO2 + NADH + H+ <=> D-erythro-3-Methylmalate + NAD+ (R00994, EC 1.1.1.85). Catalysed by 3-isopropylmalate dehydrogenase: leuB (GO620_013105).

## Further reactions
* Pyruvate => (S)-2-Acetolactate. (S)-2-Acetolactate + CO2 <=> 2 Pyruvate (R00226, EC 2.2.1.6). Catalysed by acetolactate synthase I/II/III large subunit: ilvB (GO620_013080); acetolactate synthase I/III small subunit: ilvN (GO620_013085).
* Itaconate <=> Itaconyl-CoA. ATP + Itaconate + CoA <=> ADP + Orthophosphate + Itaconyl-CoA (R02404, EC 6.2.1.5). Catalysed by succinyl-CoA synthetase alpha subunit: sucD (GO620_003370); succinyl-CoA synthetase beta subunit: sucC (GO620_005810).
